Pathway: Mismatch repair - Sulfodiicoccus acidiphilus
KEGG pathway sacd03430
Organism: Sulfodiicoccus acidiphilus (Prokaryotes > Archaea > Thermoproteota > Sulfodiicoccus)
Derived from the reference map by orthology, which does not show that the pathway is active here.
Class: Genetic Information Processing > Replication and repair

Genes:
- HS1genome_1592: site-specific DNA-methyltransferase (adenine-specific) [K06223; EC 2.1.1.72]
- HS1genome_0314: DNA polymerase III sliding clamp [K04802]
- HS1genome_0330: DNA polymerase III sliding clamp [K04802]
- HS1genome_0987: DNA polymerase III sliding clamp [K04802]
- HS1genome_0893: ATP-dependent DNA ligase [K10747; EC 6.5.1.1, 6.5.1.6, 6.5.1.7]
